Organism: Mycolicibacterium fallax. Proteins placed by automatic annotation (unreviewed entries).

Member: coproporphyrinogen III oxidase (coproporphyrin-forming) (EC 1.3.3.15). Genes: AWC04_06220 (A0A1X1RGW1)
  coproporphyrinogen III + 3 O2 = coproporphyrin III + 3 H2O2 [RHEA:43436]

Pathway: protoheme biosynthesis (porphyrin-containing compound metabolism) in Mycolicibacterium fallax.
